MapMan bin: Photosynthesis > photophosphorylation > photosystem II > assembly > assembly factor (PAM68)
Species: Phyllostachys edulis
Database: MapMan bin assignment (PLAZA 5.0)
Identifier: 1.1.1.3.14
Parent bin: Photosynthesis > photophosphorylation > photosystem II > assembly

Genes assigned to this bin (2):
- PH02Gene22566
- PH02Gene35105
